Organism: Lupinus albus
Source: MapMan bin assignment (PLAZA 5.0)

Genes assigned to this bin (1):
- Lalb_Chr07g0183411

MapMan bin: Photosynthesis > photophosphorylation > ATP synthase complex > peripheral CF1 subcomplex > subunit delta
Identifier: 1.1.9.2.4
Parent bin: Photosynthesis > photophosphorylation > ATP synthase complex > peripheral CF1 subcomplex
